One subsystem of EMBL GEMs Sphingomonas jaspsi DSM 18422, a genome-scale metabolic model of Sphingomonas jaspsi DSM 18422: 16 reactions and 8 genes.
The model file names no subsystems; reactions are grouped by the subsystem or pathway that their identifiers have in BiGG, VMH, KEGG or MetaCyc, so a group may be only a fragment of its pathway.

1. Lysine oxygenase, EC 1.13.12.2
   L-Lysine + O2 -> CO2 + H+ + H2O + 5-Aminopentanamide  (cytosol)

2. APENTAMAH, EC 3.5.1.30
   H2O + 5-Aminopentanamide -> 5-Aminopentanoate + Ammonia  (cytosol)

3. 5-aminopentanoate:2-oxoglutarate aminotransferase, EC 2.6.1.48
   2-Oxoglutarate + 5-Aminopentanoate <-> L-Glutamate + 5-Oxopentanoate  (cytosol)
   Genes: WP_037503119.1

4. 2 aminoadipate transaminase, EC 2.6.1.39
   L-Glutamate + 2 Oxoadipate <-> 2-Oxoglutarate + L 2 Aminoadipate  (cytosol)

5. D Lysine2 oxoglutarate aminotransferase
   2-Oxoglutarate + D-Lysine <-> D-Glutamate + 6-Amino-2-oxohexanoate  (cytosol)

6. PPD2CSPp spontaneous cyclization reaction
   6-Amino-2-oxohexanoate <-> H2O + Delta1-Piperideine-2-carboxylate  (cytosol)

7. L PipecolateNADP 2 oxidoreductase, EC 1.5.1.21
   H+ + NADPH + Delta1-Piperideine-2-carboxylate -> NADP+ + L-Pipecolate  (cytosol)

8. L Pipecolateoxygen 1 6 oxidoreductase, EC 1.5.3.7
   O2 + L-Pipecolate -> H+ + Hydrogen peroxide + 2,3,4,5-Tetrahydropyridine-2-carboxylate  (cytosol)

9. AAPSAS, EC 1.2.1.31, 1.4.1.18
   H+ + H2O + 2,3,4,5-Tetrahydropyridine-2-carboxylate <-> L 2 Aminoadipate 6 semialdehyde  (cytosol)

10. L-aminoadipate-semialdehyde dehydrogenase (NADH), EC 1.2.1.31
   H2O + NAD+ + L 2 Aminoadipate 6 semialdehyde -> 2 H+ + NADH + L 2 Aminoadipate  (cytosol)
   Genes: WP_037501043.1

11. Glutarate-semialdehyde:NAD+ oxidoreductase, EC 1.2.1.20
   H2O + NAD+ + 5-Oxopentanoate -> 2 H+ + NADH + Glutarate  (cytosol)
   Genes: WP_037499504.1 or WP_037503088.1

12. Glutaryl-CoA synthetase, EC 6.2.1.6
   ATP + CoA + Glutarate -> ADP + Phosphate + Glutaryl-CoA  (cytosol)
   Genes: WP_037499726.1

13. Glutaryl-CoA dehydrogenase (citosol), EC 1.3.99.7
   FAD + H+ + Glutaryl-CoA -> Crotonoyl-CoA + CO2 + FADH2  (cytosol)
   Genes: WP_037501379.1

14. Lysine racemase, EC 5.1.1.9
   L-Lysine <-> D-Lysine  (cytosol)

15. 2 Oxoadipatelipoamde 2 oxidoreductase decarboxylating and acceptor succinylating, EC 1.2.4.2
   H+ + 2 Oxoadipate + Lipoamide -> CO2 + S-Glutaryldihydrolipoamide  (cytosol)
   Genes: WP_037499728.1

16. Glutaryl CoAdihydrolipoamide S succinyltransferase, EC 2.3.1.61
   CoA + S-Glutaryldihydrolipoamide -> Dihydrolipoamide + Glutaryl-CoA  (cytosol)
   Genes: WP_051504518.1

Genes: WP_037501043.1, WP_037503119.1, WP_037499726.1, WP_051504518.1, WP_037501379.1, WP_037499728.1, WP_037499504.1, WP_037503088.1

Subsystem: Lysine metabolism